Galactose metabolism in Nonlabens dokdonensis DSW 6
Subsystem of EMBL GEMs Nonlabens dokdonensis DSW 6, a genome-scale metabolic model of Nonlabens dokdonensis DSW 6. It holds 3 reactions and 1 gene.
The model file names no subsystems; reactions are grouped by the subsystem or pathway that their identifiers have in BiGG, VMH, KEGG or MetaCyc, so a group may be only a fragment of its pathway.

1. Galactose 1 phosphate uridylyltransferase (GALT), EC 2.7.7.64
   Alpha-D-Galactose 1-phosphate + H+ + UTP <-> Diphosphate + UDPgalactose  (cytosol)

2. Beta-glucuronidase (tryptophanyl) (GLCAASE3)
   H2O + Tryptophanyl-beta-D-glucuronide -> D-Glucuronate + H+ + L-Tryptophan  (cytosol)
   Genes: WP_015360957.1

3. Glucuronosyltransferase (tryptophanyl) (GLCURT)
   L-Tryptophan + UDP-D-glucuronate <-> UDP + Tryptophanyl-beta-D-glucuronide  (cytosol)